Organism: Magnolia biondii
Source: MapMan bin assignment (PLAZA 5.0)

Genes assigned to this bin (1):
- MBI19_g32704_MAGBIO

MapMan bin: RNA biosynthesis > RNA polymerase II-dependent transcription > RNA polymerase-II assembly and nuclear import > nuclear import factor (RIMA)
Identifier: 15.3.1.2
Parent bin: RNA biosynthesis > RNA polymerase II-dependent transcription > RNA polymerase-II assembly and nuclear import
